# Protein translocation > mitochondrion > inner mitochondrion membrane TIM translocation system > component Tim17

Organism: Olea europaea
Source: MapMan bin assignment (PLAZA 5.0)

Genes assigned to this bin (3):
- Oeu000356.1
- Oeu000604.2
- Oeu022228.1

Identifier: 23.2.3.4
Parent bin: Protein translocation > mitochondrion > inner mitochondrion membrane TIM translocation system
